Tetrahydrofolate biosynthesis in Chondromyces crocatus

Class: Cofactor biosynthesis. Proteins placed by automatic annotation (unreviewed entries).

Sub-pathway: 7,8-dihydrofolate from 2-amino-4-hydroxy-6-hydroxymethyl-7,8-dihydropteridine diphosphate and 4-aminobenzoate
Step 2 of 2: tetrahydrofolate synthase (EC 6.3.2.17); dihydrofolate synthase (EC 6.3.2.12). Genes: CMC5_029180 (A0A0K1EDK8)
  (6S)-5,6,7,8-tetrahydrofolyl-(gamma-L-Glu)(n) + L-glutamate + ATP = (6S)-5,6,7,8-tetrahydrofolyl-(gamma-L-Glu)(n+1) + ADP + phosphate + H(+) [RHEA:10580]
  7,8-dihydropteroate + L-glutamate + ATP = 7,8-dihydrofolate + ADP + phosphate + H(+) [RHEA:23584]
  (6R)-5,10-methylenetetrahydrofolyl-(gamma-L-Glu)(n) + L-glutamate + ATP = (6R)-5,10-methylenetetrahydrofolyl-(gamma-L-Glu)(n+1) + ADP + phosphate + H(+) [RHEA:51912]
  10-formyltetrahydrofolyl-(gamma-L-Glu)(n) + L-glutamate + ATP = 10-formyltetrahydrofolyl-(gamma-L-Glu)(n+1) + ADP + phosphate + H(+) [RHEA:51904]

Not placed at a step:
Other members. Genes: folK (CMC5_081950, A0A0K1ETJ8)
